A KEGG organism pathway
Organism: Rhinolophus hipposideros (lesser horseshoe bat) (Eukaryotes > Animals > Mammals > Chiroptera)
Genes are placed on KEGG's reference pathway by orthology. The organism may not use every step.
Only part of this genome's gene assignments is listed here.

[Genes]
- POLE3 (308504527): DNA polymerase epsilon subunit 3 [K02326; EC 2.7.7.7]
- LOC308492267 (308492267): histone deacetylase 1/2 [K06067; EC 3.5.1.98]
- HDAC2 (308495837): histone deacetylase 1/2 [K06067; EC 3.5.1.98]
- HDAC1 (308500836): histone deacetylase 1/2 [K06067; EC 3.5.1.98]
- TRRAP (308491387): transformation/transcription domain-associated protein [K08874]
- KAT5 (308504107): histone acetyltransferase HTATIP [K11304; EC 2.3.1.48]
- EP400 (308492702): E1A-binding protein p400 [K11320; EC 5.6.2.-]
- SMARCC2 (308502592): SWI/SNF-related matrix-associated actin-dependent regulator of chromatin subfamily C [K11649]
- SMARCC1 (308507583): SWI/SNF-related matrix-associated actin-dependent regulator of chromatin subfamily C [K11649]
- ARID1B (308491617): AT-rich interactive domain-containing protein 1 [K11653]
- ARID1A (308501255): AT-rich interactive domain-containing protein 1 [K11653]
- BAZ1A (308498335): bromodomain adjacent to zinc finger domain protein 1A [K11655]
- BAZ1B (308500064): bromodomain adjacent to zinc finger domain protein 1B [K11658]
- MCRS1 (308502887): microspherule protein 1 [K11674]
- ARID2 (308502821): AT-rich interactive domain-containing protein 2 [K11765]
- SS18L1 (308491183): protein SSXT [K15623]
- SS18 (308509798): protein SSXT [K15623]
- GATAD2B (308487367): transcriptional repressor p66 [K23194]
- GATAD2A (308509024): transcriptional repressor p66 [K23194]
- CECR2 (308502115): cat eye syndrome critical region protein 2 [K25830]

Name of this pathway: ATP-dependent chromatin remodeling - Rhinolophus hipposideros (lesser horseshoe bat)
KEGG pathway rhii03082
Class: Genetic Information Processing > Chromosome
